Organism: Mus musculus (translated from human by orthology)
Evidence: text mining, prediction, high-throughput screens or automatic expansion of pathway diagrams; not curated as such by hand

Text-mined or predicted regulation:
Csnk1e acts on [this gene product] [NetworKIN; PMID 17570479]
Mapk9 (Mitogen-activated protein kinase 9) acts on [this gene product] [NetworKIN; PMID 17570479]
Transcription factors without a cited paper, each regulates transcription of [this gene product]: Bach2 [JASPAR, ReMap, DoRothEA confidence C]; Cebpa, Ctcf, E2f4, Egr1, Fos, Gata3, Mitf, Stat1 [PAZAR, DoRothEA confidence D]; E2f2 [RegNetwork, TRED, DoRothEA confidence D]; Elk1 [HOCOMOCO, ReMap, DoRothEA confidence C]; Ets1 [HOCOMOCO, PAZAR, DoRothEA confidence C]; Srf [ReMap, DoRothEA confidence D]
Phosphorylation at Ser112 by Mapk9 [KEA; PMID 17570479]

Target: Purb
Identifier: O35295
Protein name: Transcriptional regulator protein Pur-beta